# Glycine, serine and threonine metabolism - Entomospira culicis
KEGG pathway ecul00260
Organism: Entomospira culicis (Prokaryotes > Bacteria > Spirochaetota > Entomospira)
Projected from a reference pathway through KEGG orthologs, so not all of it need apply to this organism.
Only part of this genome's gene assignments is listed here.
Class: Metabolism > Amino acid metabolism

Serine is derived from 3-phospho-D-glycerate, an intermediate of glycolysis, and glycine is derived from serine. Threonine is an essential amino acid, which animals cannot synthesize. In bacteria and plants, threonine is derived from aspartate.

Reactions
- L-Serine => Pyruvate. L-Serine <=> Pyruvate + Ammonia (R00220, EC 4.3.1.19). Catalysed by threonine dehydratase: ilvA (PVA46_02425).
- L-Threonine => 2-Oxobutanoate. L-Threonine <=> 2-Oxobutanoate + Ammonia (R00996, EC 4.3.1.19). Catalysed by threonine dehydratase: ilvA.
- 2-Phospho-D-glycerate <=> 3-Phospho-D-glycerate (R01518, EC 5.4.2.12). Catalysed by 2,3-bisphosphoglycerate-independent phosphoglycerate mutase: gpmI (PVA46_02420).
